Organism: Salinispora tropica CNB-440. Proteins placed by automatic annotation (unreviewed entries).

Member: 6-carboxytetrahydropterin synthase (EC 4.1.2.50). Genes: Strop_2563 (A4X807)
  7,8-dihydroneopterin 3'-triphosphate + H2O = 6-carboxy-5,6,7,8-tetrahydropterin + triphosphate + acetaldehyde + 2 H(+) [RHEA:27966]

Pathway: 7-cyano-7-deazaguanine biosynthesis (purine metabolism) in Salinispora tropica CNB-440.
